Arachidonic acid metabolism - Saccharothrix syringae
KEGG pathway ssyi00590
Organism: Saccharothrix syringae (Prokaryotes > Bacteria > Actinomycetota > Saccharothrix)
Genes are placed on KEGG's reference pathway by orthology. The organism may not use every step.
Class: Metabolism > Lipid metabolism

## Reactions
- Prostaglandin E2 => Prostaglandin F2alpha. Prostaglandin F2alpha + NADP+ <=> Prostaglandin E2 + NADPH + H+ (R02581, EC 1.1.1.184, 1.1.1.189). Catalysed by carbonyl reductase 1: EKG83_20765.

## Compounds on the reference map, across all species
Phosphatidylcholine; Arachidonate; Prostaglandin H2; Prostaglandin E2; Prostaglandin F2alpha; Prostaglandin D2; Leukotriene A4; Prostaglandin I2; Leukotriene B4; Leukotriene C4; Thromboxane A2; 20-Hydroxyleukotriene E4; 15-OxoETE; (5Z)-11alpha-Hydroxy-9,15-dioxoprostanoate; (5Z,13E)-11alpha-Hydroxy-9,15-dioxoprost-5,13-dienoate; (15S)-15-Hydroxy-5,8,11-cis-13-trans-eicosatetraenoate; (5Z,13E)-9alpha-Hydroxy-11,15-dioxoprosta-5,13-dienoate; 5(S)-HETE; 8(R)-HPETE; (5Z,13E)-6,9alpha-Epoxy-11alpha-hydroxy-15-oxoprosta-5,13-dienoate; 20-OH-Leukotriene B4; 5(S)-HPETE; 12-Keto-leukotriene B4; 20-COOH-Leukotriene B4; Leukotriene D4; Leukotriene E4; Prostaglandin A2; Prostaglandin B2; Prostaglandin C2; Prostaglandin G2; Prostaglandin J2; Delta-12-Prostaglandin J2; 11-epi-Prostaglandin F2alpha; 15-Keto-prostaglandin F2alpha; 6-Keto-prostaglandin F1alpha; 6-Keto-prostaglandin E1; Thromboxane B2; 11-Dehydro-thromboxane B2; 12(S)-HPETE; 15(S)-HPETE; Lipoxin A4; Lipoxin B4; Leukotriene F4; 9,11,15-Trihydroxy-prosta-5,13-dien-1-oic acid; 15-Deoxy-Delta12,14-PGJ2; 5-OxoETE; 20-HETE; 19(S)-HETE; 5,6-EET; 8,9-EET; 11,12-EET; 14,15-EET; 5,6-DHET; 8,9-DHET; 11,12-DHET; 14,15-DHET; 8(S)-HETE; 12(S)-HETE; 16(R)-HETE; 9(S)-HETE; 11(R)-HETE; 15H-11,12-EETA; 11,12,15-THETA; 2,3-Dinor-8-iso prostaglandin F2alpha; 2,3-Dinor-8-iso prostaglandin F1alpha; 12-OxoETE; Hepoxilin A3; Trioxilin A3; Hepoxilin B3; Trioxilin B3; 12(R)-HPETE; 11H-14,15-EETA; 11,14,15-THETA; 5,6-Epoxytetraene; 11(R)-HPETE; 9(S)-HPETE; 12(R)-HETE; 8(S)-HPETE; 8(R)-HETE
